Pathway: Linoleic acid metabolism - Oryza sativa japonica (Japanese rice)
KEGG pathway osa00591
Organism: Oryza sativa japonica (Japanese rice) (Eukaryotes > Plants > Monocots > Grass family)
Projected from a reference pathway through KEGG orthologs, so not all of it need apply to this organism.
Class: Metabolism > Lipid metabolism

Reactions:
- Phosphatidylcholine => Linoleate. Phosphatidylcholine + H2O <=> 1-Acyl-sn-glycero-3-phosphocholine + Linoleate (R07064, EC 3.1.1.4). Catalysed by secretory phospholipase A2: OsJ_12288 (4333862); TAG lipase / steryl ester hydrolase / phospholipase A2 / LPA acyltransferase: 4327023, 4334536.
- Linoleate => (9Z,11E)-(13S)-13-Hydroperoxyoctadeca-9,11-dienoic acid. Linoleate + Oxygen <=> (9Z,11E)-(13S)-13-Hydroperoxyoctadeca-9,11-dienoic acid (R03626, EC 1.13.11.12). Catalysed by lipoxygenase: 4328603, LOX2 (4331824), 4338358, CM-LOX1 (4345993), CM-LOX2 (4345994), 4352505, 4352509, 9267158.
- Linoleate => 9(S)-HPODE. Linoleate + Oxygen <=> 9(S)-HPODE (R07057, EC 1.13.11.58). Catalysed by linoleate 9S-lipoxygenase: LOX3 (4333818), LOX4 (4333821), LOX5 (4333823), LOX1.1 (4334049), 4350766.

Compounds on the reference map, across all species:
Phosphatidylcholine; Arachidonate; Linoleate; Dihomo-gamma-linolenate; Rumenic acid; (9Z,11E)-(13S)-13-Hydroperoxyoctadeca-9,11-dienoic acid; (6Z,9Z,12Z)-Octadecatrienoic acid; Crepenynate; (9Z,12Z)-(11S)-11-Hydroperoxyoctadeca-9,12-dienoic acid; (7S,8S)-DiHODE; 13(S)-HODE; 13-OxoODE; 9-OxoODE; 9(S)-HODE; 9(10)-EpOME; 12(13)-EpOME; 9(S)-HPODE; 9,10-DHOME; 12,13-DHOME; 8(R)-HPODE; 12,13-Epoxy-9-hydroxy-10-octadecenoate; 9,12,13-TriHOME; 9,10-Epoxy-13-hydroxy-11-octadecenoate; 9,10,13-TriHOME; 9,10-12,13-Diepoxyoctadecanoate; 9,10-Dihydroxy-12,13-epoxyoctadecanoate; (8E,10R,12Z)-10-Hydroperoxy-8,12-octadecadienoate; 5S,8R-DiHODE; (9Z,11E)-12-[(1E)-Hex-1-en-1-yloxy]dodeca-9,11-dienoic acid

Related pathways:
- Arachidonic acid metabolism

References:
- Nowak G et al. Linoleic acid epoxide promotes the maintenance of mitochondrial function and active Na+ transport following hypoxia. Toxicol Lett 147:161-75 (2004) doi:10.1016/j.toxlet.2003.11.002
- Shureiqi I et al. The 15-lipoxygenase-1 product 13-S-hydroxyoctadecadienoic acid down-regulates PPAR-delta to induce apoptosis in colorectal cancer cells. Proc Natl Acad Sci U S A 100:9968-73 (2003) doi:10.1073/pnas.1631086100
- Spiteller G. Do changes in the cell membrane structure induce the generation of lipid peroxidation products which serve as first signalling molecules in cell to cell communication? Prostaglandins Leukot Essent Fatty Acids 67:151-62 (2002) doi:10.1054/plef.2002.0413
- Jude AR et al. 13-hydroxy- and 13-oxooctadecadienoic acids: novel substrates for human UDP-glucuronosyltransferases. Drug Metab Dispos 29:652-5 (2001)
- Su C et al. A protein radical and ferryl intermediates are generated by linoleate diol synthase, a ferric hemeprotein with dioxygenase and hydroperoxide isomerase activities. J Biol Chem 273:20744-51 (1998) PMID:9694817
- Brodowsky ID et al. A linoleic acid (8R)-dioxygenase and hydroperoxide isomerase of the fungus Gaeumannomyces graminis. Biosynthesis of (8R)-hydroxylinoleic acid and (7S,8S)-dihydroxylinoleic acid from (8R)-hydroperoxylinoleic acid. J Biol Chem 267:14738-45 (1992) PMID:1634517
- Hamberg M and Hamberg G. Peroxygenase-Catalyzed Fatty Acid Epoxidation in Cereal Seeds (Sequential Oxidation of Linoleic Acid into 9(S),12(S),13(S)-Trihydroxy-10(E)-Octadecenoic Acid). Plant Physiol 110:807-815 (1996) doi:10.1104/pp.110.3.807
- Moghaddam M et al. Novel metabolic pathways for linoleic and arachidonic acid metabolism. Biochim Biophys Acta 1290:327-39 (1996) PMID:8765137
